MapMan bin: Protein biosynthesis > ribosome biogenesis > small ribosomal subunit (SSU)
Species: Quercus lobata
Database: MapMan bin assignment (PLAZA 5.0)
Identifier: 17.1.3
Parent bin: Protein biosynthesis > ribosome biogenesis
Child terms with annotated genes: Protein biosynthesis > ribosome biogenesis > small ribosomal subunit (SSU) > SSU proteome (87); Protein biosynthesis > ribosome biogenesis > small ribosomal subunit (SSU) > SSU processome (40)

Protein biosynthesis > ribosome biogenesis > small ribosomal subunit (SSU) > SSU proteome (87):
LOC115978798, LOC115969058, LOC115955990, QL02p086813, LOC115959810, QL01p020763, LOC115987895, QL12p037419, LOC115950392, QL01p033107, QL02p055374, LOC115949619, LOC115977233, QL12p037406, LOC115988170, QL07p025806, LOC115960499, LOC115962543, LOC115980007, LOC115953621, LOC115974900, QL02p037538, QL02p057920, LOC115992384, QL07p045258,
LOC115968190, QL04p081473, LOC115960820, LOC115962157, RPS5A, LOC115995108, QL02p056435, LOC115959811, QL02p079889, LOC115968921, LOC115976325, LOC115963967, LOC115982847, LOC115979096, LOC115980008, LOC115992763, LOC115971527, LOC115950663, LOC115967609, QL08p056850, LOC115965857, LOC115986981, LOC115975793, QL07p038371, LOC115976033,
LOC115990036, LOC115957323, QL02p071249, LOC115969641, QL02p038045, LOC115976314, LOC115953975, LOC115980104, QL08p010032, LOC115956047, LOC115961023, LOC115992362, LOC115988389, QL03p027430, LOC115951380, LOC115976627, LOC115979152, QL09p019008, QL01p036649, LOC115960935, RPS15AE, LOC115976854, LOC115957377, LOC115984729, LOC115995493,
LOC115993644, QL08p058924, LOC115994939, LOC115962490, LOC115992183, QL93p0100_0333, QL12p038677, LOC115995327, LOC115982544, LOC115975156, LOC115952235, LOC115964077

Protein biosynthesis > ribosome biogenesis > small ribosomal subunit (SSU) > SSU processome (40):
- AAK6 (P-loop containing nucleoside triphosphate hydrolases superfamily protein)
- EMB2762 (CCAAT-binding factor)
- IMP4 (Ribosomal RNA processing Brix domain protein)
- LOC115954528 (RNA-binding KH domain-containing protein)
- LOC115960715 (U3 small nucleolar ribonucleoprotein protein IMP3-like)
- LOC115968364 (transducin family protein / WD-40 repeat family protein)
- LOC115969056 (protein serine/threonine kinase)
- LOC115971242 (U3 ribonucleoprotein (Utp) family protein)
- LOC115971395 (WD repeat-containing protein PCN-like)
- LOC115971687 (protein SLOW WALKER 1-like)
- LOC115971688 (protein SLOW WALKER 1-like)
- LOC115973701 (WD repeat-containing protein PCN-like)
- LOC115975870 (ribosomal RNA-processing 7 protein)
- LOC115976237 (U3 small nucleolar ribonucleoprotein protein IMP3-like)
- LOC115976588 (protein SLOW WALKER 1-like)
- LOC115989134 (protein SLOW WALKER 1-like)
- LOC115992057 (U3 small nucleolar RNA-associated-like protein)
- LOC115992287 (Transducin/WD40 repeat-like superfamily protein)
- PWP2 (periodic tryptophan protein 2)
- QL02p010726
- QL02p010735
- QL02p065039
- QL02p065465
- QL02p065474
- QL02p075842
- QL03p009300
- QL04p047829
- QL06p007211
- QL06p046231
- QL07p025506
- QL07p025530
- QL07p042170
- QL08p040074
- QL09p028029
- QL09p051267
- QL10p010983
- QL12p023536
- QL12p023632
- RH36 (RNA helicase 36)
- TOZ (Transducin family protein / WD-40 repeat family protein)
